CTLA4
Organism: Sus scrofa
Protein name: Cytotoxic T-lymphocyte protein 4

Receptors in cell-cell communication lists:
CD80: listed by ConnectomeDB2025; inferred from the human pair; PMID 17953528
CD86: listed by ConnectomeDB2025; inferred from the human pair; PMID 35999394